DNA replication in Zea mays

Class: Genetic information processing. Proteins placed by automatic annotation (unreviewed entries).

Member: ribonucleoside-diphosphate reductase (EC 1.17.4.1). Genes: LOC110017794 (K7VAA1), LOC100502278 (A0A1D6LLR9), RNRL1 (A0A7M3VAT6)
  a 2'-deoxyribonucleoside 5'-diphosphate + [thioredoxin]-disulfide + H2O = a ribonucleoside 5'-diphosphate + [thioredoxin]-dithiol [RHEA:23252]
Other members. Genes: RNRL2 (A0A7M3VAT5), RNRL1 (A0A7M3VAT8)
